DNA replication in Exobacillus caeni

Class: Genetic information processing. Proteins placed by automatic annotation (unreviewed entries).

Member: ribonucleoside-diphosphate reductase (EC 1.17.4.1). Genes: FCL54_00010 (A0A5R9F892), FCL54_00005 (A0A5R9FAP8)
  a 2'-deoxyribonucleoside 5'-diphosphate + [thioredoxin]-disulfide + H2O = a ribonucleoside 5'-diphosphate + [thioredoxin]-dithiol [RHEA:23252]
